A KEGG organism pathway
Organism: Salinispora arenicola (Prokaryotes > Bacteria > Actinomycetota > Salinispora)
The steps and any description are KEGG's general ones. This genome's genes are matched to them by orthology.

Reactions
* L-Alanine <=> D-Alanine (R00401, EC 5.1.1.1). Catalysed by alanine racemase: Sare_4247.
* D-Alanine => D-Alanyl-D-alanine. ATP + 2 D-Alanine <=> ADP + Orthophosphate + D-Alanyl-D-alanine (R01150, EC 6.3.2.4). Catalysed by D-alanine-D-alanine ligase: Sare_1162, Sare_5102.
* D-Glutamine => D-Glutamate. D-Glutamine + H2O <=> D-Glutamate + Ammonia (R01579, EC 3.5.1.2). Catalysed by phosphoribosylformylglycinamidine synthase subunit PurQ / glutaminase: Sare_0158.
* L-Glutamate <=> D-Glutamate (R00260, EC 5.1.1.3). Catalysed by glutamate racemase: Sare_0590.
* LL-2,6-Diaminoheptanedioate <=> meso-2,6-Diaminoheptanedioate (R02735, EC 5.1.1.7). Catalysed by diaminopimelate epimerase: Sare_1404.
* meso-2,6-Diaminoheptanedioate => L-Lysine. meso-2,6-Diaminoheptanedioate <=> L-Lysine + CO2 (R00451, EC 4.1.1.20). Catalysed by diaminopimelate decarboxylase: Sare_0486, Sare_3058, Sare_4034.
* D-Lysine <=> (2R,5S)-2,5-Diaminohexanoate (R02852, EC 5.4.3.3). Catalysed by beta-lysine 5,6-aminomutase alpha subunit: Sare_2384; beta-lysine 5,6-aminomutase beta subunit: Sare_2385.

Compounds on the reference map, across all species
Pyruvate; L-Glutamate; 2-Oxoglutarate; Oxaloacetate; Glycine; L-Alanine; L-Lysine; L-Aspartate; L-Arginine; L-Glutamine; L-Serine; L-Methionine; L-Ornithine; L-Phenylalanine; Acetaldehyde; L-Cysteine; D-Alanine; Putrescine; L-Histidine; L-Proline; Phenylpyruvate; L-Threonine; D-Glutamate; D-Aspartate; 5-Aminopentanoate; 2,5-Dioxopentanoate; D-Ornithine; N-Acetyl-L-glutamate; LL-2,6-Diaminoheptanedioate; meso-2,6-Diaminoheptanedioate; UDP-N-acetylmuramoyl-L-alanyl-D-glutamate; D-Lysine; D-Serine; D-Proline; D-Arginine; D-Cysteine; D-Glutamine; D-Threonine; D-Methionine; D-Alanyl-D-alanine; 5-Amino-2-oxopentanoic acid; Hydroxyproline; 4-Methylthio-2-oxobutanoic acid; Bacitracin; Cadaverine; D-Lombricine; 5-Oxo-D-proline; D-Phenylalanine; N-Phospho-D-lombricine; 6-Amino-2-oxohexanoate; 2-Amino-4-oxopentanoic acid; cis-4-Hydroxy-D-proline; 1-Pyrroline-2-carboxylate; 5-Guanidino-2-oxopentanoate; 5-D-Glutamyl-D-glutamyl-peptide; (2R,4S)-2,4-Diaminopentanoate; O-D-Alanyl-poly(ribitol phosphate); 1-Pyrroline-4-hydroxy-2-carboxylate; D-Alanyl-alanyl-poly(glycerolphosphate); (2R,5S)-2,5-Diaminohexanoate; N-Acetyl-D-phenylalanine; 2-Amino-5-oxohexanoate; Linatine; 2-Oxo-4-hydroxy-5-aminovalerate; Pyrrole-2-carboxylate; D-Histidine; Staphylopine; (2S)-2-Amino-4-{[(1R)-1-carboxy-2-(1H-imidazol-4-yl)ethyl]amino}butanoate; N-Acetyl-D-glutamate

This pathway is D-Amino acid metabolism - Salinispora arenicola.
KEGG pathway saq00470
Class: Metabolism > Metabolism of other amino acids

Related pathways
* Glycolysis / Gluconeogenesis; Citrate cycle (TCA cycle); Alanine, aspartate and glutamate metabolism; Glycine, serine and threonine metabolism; Cysteine and methionine metabolism; Lysine biosynthesis; Lysine degradation; Arginine and proline metabolism; Histidine metabolism; Phenylalanine metabolism; Peptidoglycan biosynthesis; Pyruvate metabolism
